Pyruvate metabolism in Dialister invisus DSM 15470
Subsystem of AGORA2 Dialister invisus DSM 15470, a genome-scale metabolic model of Dialister invisus DSM 15470, version 2.01. It holds 11 reactions and 8 genes.

1. Acetyl-CoA:carbon-dioxide ligase (ADP-forming), EC 6.4.1.2
   Acetyl-CoA + Carboxybiotin-carboxyl-carrier protein -> Holocarboxylase (biotin covalent bound to Lys residue of apoC) + Malonyl-CoA  (cytosol)
   Genes: g.2571.peg.1504 and g.2571.peg.1504

2. acetate kinase, EC 2.7.2.1
   Acetate + ATP <-> Acetyl phosphate + ADP  (cytosol)

3. phosphotransacetylase, EC 2.3.1.8
   Acetyl-CoA + phosphate <-> Acetyl phosphate + CoA  (cytosol)

4. Lactaldehyde Dehydrogenase, EC 1.2.1.22
   H2O + (S)-lactaldehyde + NAD+ -> 2 H+ + L-lactate + NADH  (cytosol)
   Genes: g.2571.peg.728

5. S lactate acetaldehyde lyase formate forming
   L-lactate -> Acetaldehyde + Formate  (cytosol)
   Genes: g.2571.peg.565

6. L-Lactate dehydrogenase, irreversible
   2 Ferricytochrome c + L-lactate -> 2 Ferrocytochrome C + 2 H+ + Pyruvate  (cytosol)
   Genes: g.2571.peg.840 or g.2571.peg.953

7. Pyruvate-flavodoxin oxidoreductase (EC 1.2.7.-), EC 1.2.7.1
   Acetyl-CoA + CO2 + Reduced ferredoxin <-> CoA + Oxidized ferredoxin + H+ + Pyruvate  (cytosol)
   Genes: g.2571.peg.449

8. L-Lactate dehydrogenase (ubiquinone), EC 1.1.2.3
   L-lactate + Ubiquinone-8 -> Pyruvate + Ubiquinol-8  (cytosol)
   Genes: g.2571.peg.953 or g.2571.peg.840

9. L-Lactate dehydrogenase (menaquinone), EC 1.1.2.3
   L-lactate + Menaquinone 8 -> Menaquinol 8 + Pyruvate  (cytosol)
   Genes: g.2571.peg.953 or g.2571.peg.840

10. Lactoylglutathione Lyase, EC 4.4.1.5
   Reduced glutathione + methylglyoxal -> (R)-S-lactoylglutathionate(1-)  (cytosol)
   Genes: g.2571.peg.412

11. Malic Enzyme (NADP), EC 1.1.1.40
   L-malate + NADP+ -> CO2 + NADPH + Pyruvate  (cytosol)
   Genes: g.2571.peg.1877

Genes: g.2571.peg.1504, g.2571.peg.565, g.2571.peg.728, g.2571.peg.412, g.2571.peg.840, g.2571.peg.953, g.2571.peg.1877, g.2571.peg.449